IMP biosynthesis via salvage pathway in Hymenobacter taeanensis

Class: Purine metabolism. Proteins placed by automatic annotation (unreviewed entries).

Sub-pathway: IMP from hypoxanthine
Step 1 of 1: hypoxanthine phosphoribosyltransferase (EC 2.4.2.8). Genes: hpt (HMJ29_11720, A0A6M6BMJ0)
  GMP + diphosphate = guanine + 5-phospho-alpha-D-ribose 1-diphosphate [RHEA:25424]
  IMP + diphosphate = hypoxanthine + 5-phospho-alpha-D-ribose 1-diphosphate [RHEA:17973]
